Organism: Albimonas pacifica. Proteins placed by automatic annotation (unreviewed entries).

Member: UDP-glucose 4-epimerase (EC 5.1.3.2). Genes: SAMN05216258_102336 (A0A1I3D1R6)
  UDP-alpha-D-glucose = UDP-alpha-D-galactose [RHEA:22168]

Pathway: galactose metabolism (carbohydrate metabolism) in Albimonas pacifica.
